Pathway: Teichoic acid biosynthesis - Streptococcus oriscaviae
KEGG pathway sos00552
Organism: Streptococcus oriscaviae (Prokaryotes > Bacteria > Bacilli > Streptococcus)
Projected from a reference pathway through KEGG orthologs, so not all of it need apply to this organism.
Class: Metabolism > Glycan biosynthesis and metabolism

[Reactions]
* CDP-choline + (FucNAc4N)1 (GalNAc)2 (Glc)1 (Rib-ol)1 (P)1 (PP-Und)1 => (Cho)1 (FucNAc4N)1 (GalNAc)2 (Glc)1 (Rib-ol)1 (P)2 (PP-Und)1. CDP-choline + G13199 <=> CMP + G13200 (R12821, EC 2.7.8.-). Catalysed by lipopolysaccharide cholinephosphotransferase: INT76_00040.
* di-trans,poly-cis-Undecaprenyl diphosphate => di-trans,poly-cis-Undecaprenyl phosphate. di-trans,poly-cis-Undecaprenyl diphosphate + H2O <=> di-trans,poly-cis-Undecaprenyl phosphate + Orthophosphate (R05627, EC 3.6.1.27). Catalysed by undecaprenyl-diphosphatase: INT76_05435.
* UDP-N-acetyl-D-glucosamine + di-trans,poly-cis-Undecaprenyl phosphate => N-Acetyl-alpha-D-glucosaminyl-diphospho-ditrans,octacis-undecaprenol. UDP-N-acetyl-D-glucosamine + di-trans,poly-cis-Undecaprenyl phosphate <=> N-Acetyl-alpha-D-glucosaminyl-diphospho-ditrans,octacis-undecaprenol + UMP (R12859, EC 2.7.8.33). Catalysed by UDP-GlcNAc:undecaprenyl-phosphate/decaprenyl-phosphate GlcNAc-1-phosphate transferase: INT76_05425.
* Phosphatidylglycerol + Glc2-DAG => GroP-Glc2DAG. Phosphatidylglycerol + Glc2-DAG <=> 1,2-Diacyl-sn-glycerol + GroP-Glc2DAG (R12900, EC 2.7.8.20). Catalysed by lipoteichoic acid synthase: INT76_00440.
* Phosphatidylglycerol + GroP-Glc2DAG => Polyglycerolphosphate lipoteichoic acid. n Phosphatidylglycerol + GroP-Glc2DAG <=> n 1,2-Diacyl-sn-glycerol + Polyglycerolphosphate lipoteichoic acid (R12901). Catalysed by lipoteichoic acid synthase: INT76_00440.
* UDP-D-glucose + 1,2-Diacyl-sn-glycerol => alpha-Glc-DAG. UDP-D-glucose + 1,2-Diacyl-sn-glycerol <=> UDP + alpha-Glc-DAG (R12902, EC 2.4.1.337). Catalysed by 1,2-diacylglycerol 3-alpha-glucosyltransferase: INT76_10490.
* Phosphatidylglycerol + GroP-Gal-Glc-DAG => Polyglycerolphosphate lipoteichoic acid. n Phosphatidylglycerol + GroP-Gal-Glc-DAG <=> n 1,2-Diacyl-sn-glycerol + Polyglycerolphosphate lipoteichoic acid (R12813). Catalysed by lipoteichoic acid synthase: INT76_00440.

[Other genes on the map]
* INT76_00575: LCP family protein [K01005; EC 2.7.8.-]
* INT76_04995: LCP family protein [K01005; EC 2.7.8.-]
